Organism: Trochodendron aralioides
Source: MapMan bin assignment (PLAZA 5.0)

Genes assigned to this bin (2):
- TAR374G0289
- TAR622G1148

MapMan bin: Protein biosynthesis > mRNA quality control > Exon Junction complex (EJC) > core components > helicase component eIF4A3
Identifier: 17.3.1.1.1
Parent bin: Protein biosynthesis > mRNA quality control > Exon Junction complex (EJC) > core components
